One subsystem of ecModel_batch (Yeast-Species-GEMs, ec_Zygosaccharomyces_rouxii_GEM), a genome-scale metabolic model of Zygosaccharomyces rouxii: 22 reactions and 13 genes.

- acetaldehyde + H2O + NADP(+) → acetate + 2 H+ + NADPH in the cytoplasm. aldehyde dehydrogenase (acetaldehyde, NADP) (EC 1.2.1.4), encoded by C5DSI8_ZYGRC or C5DTH7_ZYGRC.
- acetaldehyde + H2O + NAD → acetate + 2 H+ + NADH in the mitochondrion. aldehyde dehydrogenase (acetylaldehyde, NAD) (EC 1.2.1.5), encoded by C5DSI8_ZYGRC or C5DTH7_ZYGRC.
- acetaldehyde + H2O + NADP(+) → acetate + 2 H+ + NADPH in the mitochondrion. aldehyde dehydrogenase (acetylaldehyde, NADP) (EC 1.2.1.5), encoded by C5DSI8_ZYGRC or C5DTH7_ZYGRC.
- H2O + indol-3-ylacetaldehyde + NAD → 2 H+ + indole-3-acetate + NADH in the mitochondrion. aldehyde dehydrogenase (indole-3-acetaldehyde, NAD) (EC 1.2.1.5), encoded by C5DSI8_ZYGRC or C5DTH7_ZYGRC.
- H2O + indol-3-ylacetaldehyde + NADP(+) → 2 H+ + indole-3-acetate + NADPH in the cytoplasm. aldehyde dehydrogenase (indole-3-acetaldehyde, NADP) (EC 1.2.1.4), encoded by C5DSI8_ZYGRC or C5DTH7_ZYGRC.
- H2O + indol-3-ylacetaldehyde + NADP(+) → 2 H+ + indole-3-acetate + NADPH in the mitochondrion. aldehyde dehydrogenase (indole-3-acetaldehyde, NADP) (EC 1.2.1.5), encoded by C5DSI8_ZYGRC or C5DTH7_ZYGRC.
- H2O + NAD + phenylacetaldehyde → 2 H+ + NADH + phenylacetic acid in the cytoplasm. aldehyde dehydrogenase (phenylacetaldehyde, NAD) (EC 1.2.1.3), encoded by ZYRO0A07216g or C5DPZ0_ZYGRC.
- 4-aminobutanal + H2O + NAD → gamma-aminobutyrate + 2 H+ + NADH in the mitochondrion. Aminobutyraldehyde dehydrogenase (EC 1.2.1.5), encoded by C5DSI8_ZYGRC or C5DTH7_ZYGRC.
- H2O + N(1)-acetylspermine + oxygen → 3-aminopropanal + hydrogen peroxide + N(1)-acetylspermidine in the cytoplasm. poylamine oxidase (EC 1.5.3.17), encoded by C5E4I1_ZYGRC.
- 3-aminopropanal + H2O + NAD → beta-alanine + 2 H+ + NADH in the cytoplasm. aldehyde dehydrogenase (3-aminopropanal, NAD) (EC 1.2.1.3), encoded by ZYRO0A07216g or C5DPZ0_ZYGRC.
- (R)-pantoate + ATP + beta-alanine → pmet_r_0843 in the cytoplasm. pantothenate synthase (arm), encoded by C5DNV5_ZYGRC or C5DWI8_ZYGRC or C5DVS6_ZYGRC or C5E400_ZYGRC.
- pmet_r_0843 + 4.1459e-08 prot_C5DNV5 → (R)-pantothenate + AMP + diphosphate + H+ in the cytoplasm. pantothenate synthase (No1), encoded by C5DNV5_ZYGRC.
- pmet_r_0843 + 4.6296e-05 prot_C5DWI8 → (R)-pantothenate + AMP + diphosphate + H+ in the cytoplasm. pantothenate synthase (No2), encoded by C5DWI8_ZYGRC.
- pmet_r_0843 + 4.1459e-08 prot_C5DVS6 → (R)-pantothenate + AMP + diphosphate + H+ in the cytoplasm. pantothenate synthase (No3), encoded by C5DVS6_ZYGRC.
- pmet_r_0843 + 4.1459e-08 prot_C5E400 → (R)-pantothenate + AMP + diphosphate + H+ in the cytoplasm. pantothenate synthase (No4), encoded by C5E400_ZYGRC.
- H2O + N(1)-acetylspermidine + oxygen → 3-aminopropanal + hydrogen peroxide + N-acetylputrescine in the cytoplasm. polyamine oxidase (EC 1.5.3.17), encoded by C5E4I1_ZYGRC.
- putrescine + S-adenosylmethioninamine → 5'-S-methyl-5'-thioadenosine + H+ + spermidine in the cytoplasm. spermidine synthase (EC 2.5.1.16), encoded by C5DUF9_ZYGRC.
- S-adenosylmethioninamine + spermidine → 5'-S-methyl-5'-thioadenosine + H+ + spermine in the cytoplasm. spermine synthase (EC 2.5.1.22), encoded by C5DYM0_ZYGRC.
- H2O + oxygen + spermine → 3-aminopropanal + hydrogen peroxide + spermidine in the cytoplasm. poylamine oxidase (EC 1.5.3.17), encoded by C5E4I1_ZYGRC.
- acetaldehyde + H2O + NAD → acetate + H+ + NADH in the cytoplasm. acetaldehyde dehydrogenase (EC 1.2.1.3), encoded by ZYRO0A07216g or C5DSI8_ZYGRC or C5DTH7_ZYGRC or C5DPZ0_ZYGRC.
- 2-oxoglutarate + gamma-aminobutyrate → L-glutamate + succinic semialdehyde in the cytoplasm. 4-aminobutyrate transaminase (EC 2.6.1.19), encoded by C5DNW2_ZYGRC.
- H+ + L-glutamate + 3.6075e-05 prot_C5DYG4 → CO2 + gamma-aminobutyrate in the cytoplasm. glutamate decarboxylase (No1), encoded by C5DYG4_ZYGRC.

Genes: C5DNW2_ZYGRC, ZYRO0A07216g, C5DPZ0_ZYGRC, C5DSI8_ZYGRC, C5DTH7_ZYGRC, C5E4I1_ZYGRC, C5DUF9_ZYGRC, C5DYM0_ZYGRC, C5DYG4_ZYGRC, C5DNV5_ZYGRC, C5DWI8_ZYGRC, C5DVS6_ZYGRC, C5E400_ZYGRC

Subsystem: beta-Alanine metabolism